A KEGG organism pathway
Organism: Breznakiella homolactica (Prokaryotes > Bacteria > Spirochaetota > Breznakiella)
The steps and any description are KEGG's general ones. This genome's genes are matched to them by orthology.

Interactions and regulation (reference wiring, genes placed by orthology):
Orthophosphate is linked to JFL75_13115 [phoR]/JFL75_17125 [phoR] (relation type not given).
JFL75_13115 [phoR]/JFL75_17125 [phoR] activates JFL75_17130 [phoB1] by phosphorylation.
L-Noradrenaline/L-Adrenaline activates JFL75_08615 [qseC].
JFL75_08615 [qseC] activates JFL75_08610 [qseB] by phosphorylation.
JFL75_08610 [qseB] induces expression of JFL75_11290 [fliC]/JFL75_11295 [fliC]/JFL75_04695 [fliC], whiG and JFL75_15115 [motA]/JFL75_01390 [motA].
Nitrogen is linked to JFL75_06255 [ntrY] (relation type not given).
JFL75_06255 [ntrY] activates JFL75_06250 [ntrX] by phosphorylation.
JFL75_06250 [ntrX] induces expression of JFL75_14640 [nifA]/JFL75_10695 [nifA].
L-Noradrenaline/L-Adrenaline is linked to JFL75_08615 [qseC] (relation type not given).
JFL75_13530 [chvG] activates JFL75_19410 [chvI] by phosphorylation.
The complex of JFL75_07770 [cheA]/JFL75_09200 [cheA]/JFL75_09925 [cheA] + JFL75_12805 [mcp] group (JFL75_12805 [mcp], JFL75_12835 [mcp], JFL75_13855 [mcp], JFL75_16545 [mcp], JFL75_17730 [mcp], JFL75_17885 [mcp], JFL75_17975 [mcp], JFL75_18430 [mcp], JFL75_18995 [mcp], JFL75_19420 [mcp], JFL75_20165 [mcp], JFL75_01640 [mcp], JFL75_02725 [mcp], JFL75_02950 [mcp], JFL75_02955 [mcp], JFL75_02960 [mcp], JFL75_03605 [mcp], JFL75_08545 [mcp], JFL75_10015 [mcp], JFL75_10455 [mcp], JFL75_10675 [mcp]) + JFL75_16705 [cheW] activates JFL75_07665 [cheY]/JFL75_09210 [cheY]/JFL75_09915 [cheY] and JFL75_02915 [cheB] by phosphorylation.
JFL75_02915 [cheB] inhibits JFL75_12805 [mcp] group by demethylation.
JFL75_02910 [cheR] activates JFL75_12805 [mcp] group by methylation.
JFL75_19945 [yesM] group (JFL75_19945 [yesM], JFL75_00200 [yesM], JFL75_00370 [yesM], JFL75_02740 [yesM], JFL75_05735 [yesM], JFL75_07885 [yesM], JFL75_08000 [yesM]) activates JFL75_19940 [yesN] group (JFL75_19940 [yesN], JFL75_00195 [yesN], JFL75_00365 [yesN], JFL75_02735 [yesN], JFL75_05730 [yesN], JFL75_06170 [yesN], JFL75_07890 [yesN], JFL75_08005 [yesN], JFL75_08930 [yesN]) by phosphorylation.

Genes:
JFL75_13115: PAS domain-containing protein [K07636; EC 2.7.13.3]
JFL75_17125: PAS domain-containing protein [K07636; EC 2.7.13.3]
JFL75_17130: response regulator [K07658]
JFL75_13145: phosphate ABC transporter substrate-binding protein [K02040]
JFL75_07715: serine protease [K04771; EC 3.4.21.107]
JFL75_08675: trypsin-like peptidase domain-containing protein [K04771; EC 3.4.21.107]
JFL75_09610: S1C family serine protease [K04771; EC 3.4.21.107]
JFL75_08615: hypothetical protein [K07645; EC 2.7.13.3]
JFL75_08610: response regulator [K07666]
JFL75_11290: flagellin [K02406]
JFL75_11295: flagellin [K02406]
JFL75_04695: flagellin [K02406]
whiG (JFL75_15045): RNA polymerase sigma factor WhiG [K02405]
JFL75_15115: motility protein A [K02556]
JFL75_01390: hypothetical protein [K02556]
JFL75_16455: tripartite tricarboxylate transporter permease [K07793]
JFL75_17310: tripartite tricarboxylate transporter permease [K07793]
JFL75_01235: tripartite tricarboxylate transporter permease [K07793]
JFL75_16460: tripartite tricarboxylate transporter TctB family protein [K07794]
JFL75_17315: tripartite tricarboxylate transporter TctB family protein [K07794]
JFL75_01245: tripartite tricarboxylate transporter TctB family protein [K07794]
JFL75_16465: tripartite tricarboxylate transporter substrate binding protein [K07795]
JFL75_17320: tripartite tricarboxylate transporter substrate binding protein [K07795]
JFL75_01240: tripartite tricarboxylate transporter substrate binding protein [K07795]
JFL75_12105: response regulator transcription factor [K07775]
JFL75_17520: response regulator transcription factor [K07775]
dnaA (JFL75_03625): chromosomal replication initiator protein DnaA [K02313]
JFL75_13530: HAMP domain-containing histidine kinase [K14980; EC 2.7.13.3]
JFL75_19410: response regulator [K14981]
JFL75_10445: M15 family metallopeptidase [K08641; EC 3.4.13.22]
JFL75_00650: M15 family metallopeptidase [K07260; EC 3.4.17.14]
JFL75_01850: NADP-dependent malic enzyme [K00027; EC 1.1.1.38]
JFL75_03275: response regulator transcription factor [K07684]
csrA (JFL75_11245): carbon storage regulator CsrA [K03563]
JFL75_10710: glutamine synthetase III [K01915; EC 6.3.1.2]
JFL75_06255: HAMP domain-containing protein [K13598; EC 2.7.13.3]
JFL75_06250: sigma-54 dependent transcriptional regulator [K13599]
JFL75_14640: sigma 54-interacting transcriptional regulator [K02584]
JFL75_10695: sigma 54-interacting transcriptional regulator [K02584]
rpoN (JFL75_00620): RNA polymerase factor sigma-54 [K03092]
JFL75_02910: protein-glutamate O-methyltransferase CheR [K00575; EC 2.1.1.80]
JFL75_12805: HAMP domain-containing protein [K03406]
JFL75_12835: HAMP domain-containing protein [K03406]
JFL75_13855: hypothetical protein [K03406]
JFL75_16545: HAMP domain-containing protein [K03406]
JFL75_17730: methyl-accepting chemotaxis protein [K03406]
JFL75_17885: HAMP domain-containing protein [K03406]
JFL75_17975: methyl-accepting chemotaxis protein [K03406]
JFL75_18430: HAMP domain-containing protein [K03406]
JFL75_18995: methyl-accepting chemotaxis protein [K03406]
JFL75_19420: methyl-accepting chemotaxis protein [K03406]
JFL75_20165: methyl-accepting chemotaxis protein [K03406]
JFL75_01640: HAMP domain-containing protein [K03406]
JFL75_02725: methyl-accepting chemotaxis protein [K03406]
JFL75_02950: methyl-accepting chemotaxis protein [K03406]
JFL75_02955: methyl-accepting chemotaxis protein [K03406]
JFL75_02960: methyl-accepting chemotaxis protein [K03406]
JFL75_03605: HAMP domain-containing protein [K03406]
JFL75_08545: HAMP domain-containing protein [K03406]
JFL75_10015: methyl-accepting chemotaxis protein [K03406]
JFL75_10455: methyl-accepting chemotaxis protein [K03406]
JFL75_10675: methyl-accepting chemotaxis protein [K03406]
JFL75_16705: chemotaxis protein CheW [K03408]
JFL75_07770: chemotaxis protein CheA [K03407; EC 2.7.13.3]
JFL75_09200: hypothetical protein [K03407; EC 2.7.13.3]
JFL75_09925: Hpt domain-containing protein [K03407; EC 2.7.13.3]
JFL75_07665: response regulator [K03413]
JFL75_09210: response regulator [K03413]
JFL75_09915: response regulator [K03413]
JFL75_02915: chemotaxis response regulator protein-glutamate methylesterase [K03412; EC 3.1.1.61, 3.5.1.44]
JFL75_07775: chemotaxis protein CheW [K02659]
JFL75_07590: TRAP transporter small permease subunit [K11689]
JFL75_07595: TRAP transporter large permease [K11690]
JFL75_18875: cyclic nucleotide-binding domain-containing protein [K10914]
JFL75_00675: Crp/Fnr family transcriptional regulator [K10914]
JFL75_06125: Crp/Fnr family transcriptional regulator [K10914]
JFL75_08200: Crp/Fnr family transcriptional regulator [K10914]
JFL75_19945: sensor histidine kinase [K07718; EC 2.7.13.3]
JFL75_00200: sensor histidine kinase [K07718; EC 2.7.13.3]
JFL75_00370: histidine kinase [K07718; EC 2.7.13.3]
JFL75_02740: histidine kinase [K07718; EC 2.7.13.3]
JFL75_05735: sensor histidine kinase [K07718; EC 2.7.13.3]
JFL75_07885: histidine kinase [K07718; EC 2.7.13.3]
JFL75_08000: sensor histidine kinase [K07718; EC 2.7.13.3]
JFL75_19940: response regulator [K07720]
JFL75_00195: response regulator [K07720]
JFL75_00365: response regulator [K07720]
JFL75_02735: response regulator [K07720]
JFL75_05730: response regulator [K07720]
JFL75_06170: helix-turn-helix domain-containing protein [K07720]
JFL75_07890: response regulator [K07720]
JFL75_08005: response regulator [K07720]
JFL75_08930: helix-turn-helix domain-containing protein [K07720]
JFL75_17385: TolC family protein [K12340]
JFL75_02855: TolC family protein [K12340]
JFL75_07200: TolC family protein [K12340]
JFL75_10840: TolC family protein [K12340]

This pathway is Two-component system - Breznakiella homolactica.
KEGG pathway bhc02020
Class: Environmental Information Processing > Signal transduction
